# Rnf128
Organism: Rattus norvegicus (translated from human by orthology)
Evidence: text mining, prediction, high-throughput screens or automatic expansion of pathway diagrams; not curated as such by hand
Identifier: B1H231

Text-mined or predicted regulation:
1. Transcription factors without a cited paper, each regulates transcription of Rnf128: Foxa1 [ARACNe-GTEx, PAZAR, DoRothEA confidence D]; Hnf4a [PAZAR, DoRothEA confidence D]; Sox13 [ReMap, DoRothEA confidence D]